Pathway: Mucin type O-glycan biosynthesis - Astur gentilis (Northern goshawk)
KEGG pathway agen00512
Organism: Astur gentilis (Northern goshawk) (Eukaryotes > Animals > Birds > Accipitriformes)
Genes are placed on KEGG's reference pathway by orthology. The organism may not use every step.
Only part of this genome's gene assignments is listed here.
Class: Metabolism > Glycan biosynthesis and metabolism

O-glycans are a class of glycans that modify serine or threonine residues of proteins. Biosynthesis of O-glycans starts from the transfer of N-acetylgalactosamine (GalNAc) to serine or threonine. The first GalNAc may be extended with sugars including galactose, N-acetylglucosamine, fucose, or sialic acid, but not mannose, glucose, or xylose. Depending on the sugars added, there are four common O-glycan core structures, cores 1 through 4, and an additional four, cores 5 though 8. Mucins are highly O-glycosylated glycoproteins ubiquitous in mucous secretions on cell surfaces and in body fluids. Mucin O-glycans can be branched, and many sugars or groups of sugars are antigenic. Important modifications of mucin O-glycans include O-acetylation of sialic acid and O-sulfation of galactose and N-acetylglucosamine.

## O-glycan biosynthesis, mucin type core (module M00056, partly present)
1) [Protein]-L-serine + UDP-N-acetyl-D-galactosamine => Tn antigen. UDP-N-acetyl-D-galactosamine + [Protein]-L-serine <=> UDP + Tn antigen (R05907, EC 2.4.1.41). Catalysed by polypeptide N-acetylgalactosaminyltransferase: GALNT4 (126034481), GALNT7 (126034986), GALNT15 (126037572), GALNT11 (126038038), GALNT5 (126038057), GALNT17 (126039945), GALNT9 (126041388), GALNT13 (126042342), GALNT3 (126045377), GALNT6 (126046720), GALNT18 (126046920), GALNT16 (126049373), GALNT10 (126051001), GALNT12 (126051224), GALNT1 (126051293), GALNT2 (126051751), GALNT14 (126052815), GALNTL6 (126052967).
2) Tn antigen => Thomsen-Friedenreich antigen. UDP-D-galactose + Tn antigen <=> UDP + Thomsen-Friedenreich antigen (R05908, EC 2.4.1.122). Catalysed by glycoprotein-N-acetylgalactosamine 3-beta-galactosyltransferase: 126037400, C1GALT1 (126038026); C1GALT1-specific chaperone 1: C1GALT1C1 (126050209).
3) Thomsen-Friedenreich antigen => (Gal)1 (GalNAc)1 (GlcNAc)1 (Ser/Thr)1. UDP-N-acetyl-D-glucosamine + Thomsen-Friedenreich antigen <=> UDP + G00025 (R05912, EC 2.4.1.102). Catalysed by beta-1,3-galactosyl-O-glycosyl-glycoprotein beta-1,6-N-acetylglucosaminyltransferase: GCNT1 (126036115); N-acetylglucosaminyltransferase 3, mucin type: GCNT3 (126044079); beta-1,6-N-acetylglucosaminyltransferase 4: GCNT4 (126036368).
4) From the product of step 1: Tn antigen => (GalNAc)1 (GlcNAc)1 (Ser/Thr)1. Reaction R05909.
5) (GalNAc)1 (GlcNAc)1 (Ser/Thr)1 => (GalNAc)1 (GlcNAc)2 (Ser/Thr)1. UDP-N-acetyl-D-glucosamine + G00028 <=> UDP + G00029 (R05915, EC 2.4.1.148). Catalysed by N-acetylglucosaminyltransferase 3, mucin type: GCNT3.
6) From the product of step 1: Tn antigen => (GalNAc)1 (GlcNAc)1 (Ser/Thr)1. UDP-N-acetyl-D-glucosamine + Tn antigen <=> UDP + G00031 (R05910, EC 2.4.1.102). Catalysed by beta-1,3-galactosyl-O-glycosyl-glycoprotein beta-1,6-N-acetylglucosaminyltransferase: GCNT1.

## Further reactions
* Tn antigen => Sialyl-Tn antigen. CMP-N-acetylneuraminate + Tn antigen <=> CMP + Sialyl-Tn antigen (R05911, EC 2.4.3.3). Catalysed by alpha-N-acetylgalactosaminide alpha-2,6-sialyltransferase (sialyltransferase 7A): ST6GALNAC1 (126044037).
* Thomsen-Friedenreich antigen => Sialyl T antigen. CMP-N-acetylneuraminate + Thomsen-Friedenreich antigen <=> CMP + Sialyl T antigen (R05913, EC 2.4.3.4). Catalysed by beta-galactoside alpha-2,3-sialyltransferase (sialyltransferase 4A): ST3GAL1 (126047779); beta-galactoside alpha-2,3-sialyltransferase (sialyltransferase 4B): ST3GAL2 (126040370).
* Sialyl T antigen => (Gal)1 (GalNAc)1 (Neu5Ac)2 (Ser/Thr)1. CMP-N-acetylneuraminate + Sialyl T antigen <=> CMP + G00027 (R05914, EC 2.4.3.3, 2.4.3.7). Catalysed by N-acetylgalactosaminide alpha-2,6-sialyltransferase (sialyltransferase 7C): ST6GALNAC3 (126042026); N-acetylgalactosaminide alpha-2,6-sialyltransferase (sialyltransferase 7D): ST6GALNAC4 (126052159); alpha-N-acetylgalactosaminide alpha-2,6-sialyltransferase (sialyltransferase 7A): ST6GALNAC1; alpha-N-acetylgalactosaminide alpha-2,6-sialyltransferase (sialyltransferase 7B): ST6GALNAC2 (126044039).
* Thomsen-Friedenreich antigen => (Gal)1 (GalNAc)1 (Neu5Ac)1 (Ser/Thr)1. CMP-N-acetylneuraminate + Thomsen-Friedenreich antigen <=> CMP + G10794 (R12704, EC 2.4.3.3). Catalysed by alpha-N-acetylgalactosaminide alpha-2,6-sialyltransferase (sialyltransferase 7A): ST6GALNAC1; alpha-N-acetylgalactosaminide alpha-2,6-sialyltransferase (sialyltransferase 7B): ST6GALNAC2.
* Thomsen-Friedenreich antigen => (Gal)1 (GalNAc)1 (GlcNAc)1 (Ser/Thr)1. UDP-N-acetyl-D-glucosamine + Thomsen-Friedenreich antigen <=> UDP + G13153 (R12705). Catalysed by beta-1,3-N-acetylglucosaminyltransferase 3: B3GNT3 (126041852).
* (GalNAc)1 (GlcNAc)1 (Ser/Thr)1 => (Gal)1 (GalNAc)1 (GlcNAc)1 (Ser/Thr)1. UDP-D-galactose + G00031 <=> UDP + G00032 (R07628, EC 2.4.1.-). Catalysed by beta-1,4-galactosyltransferase 5: B4GALT5 (126045484).
